Pentose phosphate pathway in unclassified Oscillospiraceae (metagenomic species pangenome msp_1030)
Subsystem of Gut microbiome atlas model msp_1030, a genome-scale metabolic model of unclassified Oscillospiraceae (metagenomic species pangenome msp_1030). It holds 9 reactions.
The model file names no subsystems; reactions are grouped by the subsystem or pathway that their identifiers have in BiGG, VMH, KEGG or MetaCyc, so a group may be only a fragment of its pathway.

- ATP + D-Ribose → ADP + ribose-5-phosphate in the cytosol. ATP:D-ribose 5-phosphotransferase (EC 2.7.1.15), no gene assigned.
- ATP + ribose-5-phosphate → AMP + PRPP in the cytosol. ATP:D-ribose-5-phosphate pyrophosphotransferase (EC 2.7.6.1), no gene assigned.
- Ribose 1-phosphate ⇌ ribose-5-phosphate in the cytosol. D-Ribose 1,5-phosphomutase (EC 5.4.2.2, 5.4.2.7), no gene assigned.
- D-Ribulose5-phosphate ⇌ D-Xylulose5-phosphate in the cytosol. D-Ribulose-5-phosphate 3-epimerase (EC 5.1.3.1), no gene assigned.
- ATP + 2-keto-3-deoxygluconate → ADP + 2-Keto-3-deoxy-6-phosphogluconate in the cytosol. ATP:2-dehydro-3-deoxy-D-gluconate 6-phosphotransferase (EC 2.7.1.45), no gene assigned.
- 2-Keto-3-deoxy-6-phosphogluconate ⇌ Pyruvate + Glyceraldehyde3-phosphate in the cytosol. 2-dehydro-3-deoxy-D-gluconate-6-phosphate (EC 4.1.2.14), no gene assigned.
- Glyceraldehyde3-phosphate + Sedoheptulose7-phosphate → ribose-5-phosphate + D-Xylulose5-phosphate in the cytosol. Sedoheptulose-7-phosphate:D-glyceraldehyde-3-phosphate (EC 2.2.1.1), no gene assigned.
- Formaldehyde + D-Ribulose5-phosphate → D-arabino-6-Phospho-hex-3-ulose in the cytosol. D-arabino-3-Hexulose 6-phosphate formaldehyde-lyase (EC 4.1.2.-), no gene assigned.
- ATP + Glycerate → ADP + 2-Phospho-D-glycerate in the cytosol. glycerate kinase (EC 2.7.1.31), no gene assigned.